Coenzyme F0 biosynthesis in Actinokineospora spheciospongiae

Class: Cofactor biosynthesis. Proteins placed by automatic annotation (unreviewed entries).

Member: 5-amino-6-(D-ribitylamino)uracil--L-tyrosine 4-hydroxyphenyl transferase (EC 2.5.1.147); 7,8-didemethyl-8-hydroxy-5-deazariboflavin synthase (EC 4.3.1.32). Genes: UO65_1371 (W7ISP8)
  5-amino-6-(D-ribitylamino)uracil + L-tyrosine + S-adenosyl-L-methionine = 5-amino-5-(4-hydroxybenzyl)-6-(D-ribitylimino)-5,6-dihydrouracil + 2-iminoacetate + 5'-deoxyadenosine + L-methionine + H(+) [RHEA:55200]
  5-amino-5-(4-hydroxybenzyl)-6-(D-ribitylimino)-5,6-dihydrouracil + S-adenosyl-L-methionine = 7,8-didemethyl-8-hydroxy-5-deazariboflavin + 5'-deoxyadenosine + L-methionine + NH4(+) + H(+) [RHEA:55204]
